Glycolysis / Gluconeogenesis in unclassified Bacteroides (metagenomic species pangenome msp_0235)
Subsystem of Gut microbiome atlas model msp_0235, a genome-scale metabolic model of unclassified Bacteroides (metagenomic species pangenome msp_0235). It holds 21 reactions.
The model file names no subsystems; reactions are grouped by the subsystem or pathway that their identifiers have in BiGG, VMH, KEGG or MetaCyc, so a group may be only a fragment of its pathway.

- ATP + Oxaloacetate + H+ -> ADP + CO2 + Phosphoenolpyruvate in the cytosol. ATP:oxaloacetate carboxy-lyase (transphosphorylating) (EC 4.1.1.49), no gene assigned.
- ADP + Phosphoenolpyruvate -> ATP + Pyruvate in the cytosol. ATP:pyruvate O2-phosphotransferase (EC 2.7.1.40), no gene assigned.
- Pyruvate + TPP + H+ -> CO2 + 2-Hydroxyethyl-ThPP in the cytosol. pyruvate:thiamin diphosphate acetaldehydetransferase (EC 1.2.4.1, 2.2.1.6, 4.1.1.1), no gene assigned.
- CoA + Pyruvate + 2 Oxidizedferredoxin -> CO2 + Acetyl-CoA + 2 H+ + 2 Reducedferredoxin in the cytosol. pyruvate:ferredoxin 2-oxidoreductase (CoA-acetylating) (EC 1.2.7.1), no gene assigned.
- ATP + CoA + Acetate <-> ADP + Phosphate + Acetyl-CoA in the cytosol. Acetate:CoA ligase (ADP-forming) (EC 6.2.1.13), no gene assigned.
- Acetyl-CoA + Dihydrolipoamide <-> CoA + S-Acetyldihydrolipoamide in the cytosol. acetyl-CoA:enzyme N6-(dihydrolipoyl)lysine S-acetyltransferase (EC 2.3.1.12), no gene assigned.
- 2-Phospho-D-glycerate <-> H2O + Phosphoenolpyruvate in the cytosol. 2-Phospho-D-glycerate hydro-lyase (EC 4.2.1.11), no gene assigned.
- H2O + NAD + Acetaldehyde -> NADH + Acetate + 2 H+ in the cytosol. Acetaldehyde:NAD+ oxidoreductase (EC 1.2.1.3, 1.2.1.5), no gene assigned.
- ATP + CoA + Acetate + H+ -> PPi + AMP + Acetyl-CoA in the cytosol. Acetate:CoA ligase (AMP-forming) (EC 6.2.1.1), no gene assigned.
- Glucose-1-phosphate <-> D-glucose-6-phosphate in the cytosol. alpha-D-Glucose 1-phosphate 1,6-phosphomutase (EC 5.4.2.2, 5.4.2.5), no gene assigned.
- D-glucose-6-phosphate <-> beta-D-Glucose 6-phosphate in the cytosol. alpha-D-Glucose 6-phosphate ketol-isomerase (EC 5.1.3.15, 5.3.1.9), no gene assigned.
- beta-D-Glucose 6-phosphate <-> D-fructose-6-phosphate in the cytosol. beta-D-Glucose 6-phosphate ketol-isomerase (EC 5.3.1.9), no gene assigned.
- Glyceraldehyde3-phosphate <-> Glycerone-phosphate in the cytosol. D-Glyceraldehyde-3-phosphate ketol-isomerase (EC 5.3.1.1), no gene assigned.
- NAD + Phosphate + Glyceraldehyde3-phosphate <-> NADH + 1,3-Bisphospho-D-glycerate in the cytosol. D-Glyceraldehyde-3-phosphate:NAD+ oxidoreductase(phosphorylating) (EC 1.2.1.12, 1.2.1.13, 1.2.1.59), no gene assigned.
- ADP + 1,3-Bisphospho-D-glycerate -> ATP + H+ + 3-Phosphoglycerate in the cytosol. ATP:3-phospho-D-glycerate 1-phosphotransferase (EC 2.7.2.3), no gene assigned.
- 2-Phospho-D-glycerate <-> 3-Phosphoglycerate in the cytosol. 2-Phospho-D-glycerate 2,3-phosphomutase (EC 5.4.2.1, 5.4.2.4), no gene assigned.
- D-Glucose <-> beta-D-Glucose in the cytosol. alpha-D-Glucose 1-epimerase (EC 5.1.3.3), no gene assigned.
- ATP + beta-D-Glucose -> ADP + beta-D-Glucose 6-phosphate in the cytosol. ATP:D-glucose 6-phosphotransferase (EC 2.7.1.1, 2.7.1.2), no gene assigned.
- H2O + Arbutin-6P -> Quinol + beta-D-Glucose 6-phosphate in the cytosol. Arbutin 6-phosphate glucohydrolase (EC 3.2.1.86), no gene assigned.
- H2O + Salicin-6P -> beta-D-Glucose 6-phosphate + Saligenin in the cytosol. Salicin 6-phosphate glucohydrolase (EC 3.2.1.86), no gene assigned.
- D-Glucose + H+ + Protein N-pros-phosphohistidine -> D-glucose-6-phosphate + Protein histidine in the cytosol. Protein-N(pai)-phosphohistidine:sugar N(pai)-phosphotransferase (EC 2.7.1.69), no gene assigned.